UDP-N-acetyl-alpha-D-glucosamine biosynthesis in Bradyrhizobium icense

Class: Nucleotide-sugar biosynthesis. Proteins placed by automatic annotation (unreviewed entries).

Sub-pathway: UDP-N-acetyl-alpha-D-glucosamine from N-acetyl-alpha-D-glucosamine 1-phosphate
Step 1 of 1: UDP-N-acetylglucosamine diphosphorylase (EC 2.7.7.23); glucosamine-1-phosphate N-acetyltransferase (EC 2.3.1.157). Genes: glmU (LMTR13_19825, A0A1B1UH44)
  N-acetyl-alpha-D-glucosamine 1-phosphate + UTP + H(+) = UDP-N-acetyl-alpha-D-glucosamine + diphosphate [RHEA:13509]
  alpha-D-glucosamine 1-phosphate + acetyl-CoA = N-acetyl-alpha-D-glucosamine 1-phosphate + CoA + H(+) [RHEA:13725]
